GMP biosynthesis in Maribacter luteus

Class: Purine metabolism. Proteins placed by automatic annotation (unreviewed entries).

Sub-pathway: GMP from XMP (L-Gln route)
Step 1 of 1: GMP synthase (glutamine-hydrolyzing) (EC 6.3.5.2). Genes: guaA (GJ691_15510, A0A6I2MP50)
  XMP + L-glutamine + ATP + H2O = GMP + L-glutamate + AMP + diphosphate + 2 H(+) [RHEA:11680]
